# O-Antigen repeat unit biosynthesis - Bifidobacterium thermophilum
KEGG pathway btp00542
Organism: Bifidobacterium thermophilum (Prokaryotes > Bacteria > Actinomycetota > Bifidobacterium)
Derived from the reference map by orthology, which does not show that the pathway is active here.
Class: Metabolism > Glycan biosynthesis and metabolism

Genes
* D805_1295: undecaprenyl-phosphate alpha-N-acetylglucosaminyltransferase [K02851; EC 2.7.8.33, 2.7.8.35]
